# Pancreatic secretion - Puma concolor (puma)
KEGG pathway pcoo04972
Organism: Puma concolor (puma) (Eukaryotes > Animals > Mammals > Carnivora)
The steps and any description are KEGG's general ones. This genome's genes are matched to them by orthology.
Class: Organismal Systems > Digestive system

Interactions and regulation (reference wiring, genes placed by orthology):
- Acetylcholine activates CHRM3.
- CHRM3 activates 112868673 [GNAQ].
- 112868673 [GNAQ] activates PLCB3 group (PLCB3, PLCB2, PLCB4, PLCB1).
- PLCB3 group activates Diacylglycerol and D-myo-Inositol 1,4,5-trisphosphate.
- Diacylglycerol activates PRKCA/PRKCB/PRKCG.
- D-myo-Inositol 1,4,5-trisphosphate activates ITPR1/ITPR2/ITPR3.
- CCK is linked to CCKAR (relation type not given).
- CCKAR activates 112868673 [GNAQ].
- CCKAR indirectly activates CD38/BST1.
- CD38/BST1 activates Cyclic ADP-ribose and Nicotinic acid adenine dinucleotide phosphate.
- Cyclic ADP-ribose activates RYR2.
- Calcium cation acts indirectly on KCNQ1.
- Calcium cation activates CLCA1 group (CLCA1, CLCA2, CLCA4, 112864207 [CLCA3_4]) and KCNMA1.
- Calcium cation activates RYR2.
- SCTR activates GNAS/112869430 [GNAS].
- GNAS/112869430 [GNAS] activates ADCY1 group (ADCY1, ADCY2, ADCY3, ADCY4, ADCY5, ADCY6, ADCY7, ADCY8, ADCY9).
- ADCY1 group activates 3',5'-Cyclic AMP.
- 3',5'-Cyclic AMP indirectly activates KCNMA1 and CFTR.

Genes:
- PLA2G2D (112848647): secretory phospholipase A2 [K01047; EC 3.1.1.4]
- PLA2G2E (112848836): secretory phospholipase A2 [K01047; EC 3.1.1.4]
- 112853142: secretory phospholipase A2 [K01047; EC 3.1.1.4]
- PLA2G12B (112854789): secretory phospholipase A2 [K01047; EC 3.1.1.4]
- PLA2G12A (112858243): secretory phospholipase A2 [K01047; EC 3.1.1.4]
- PLA2G2F (112862089): secretory phospholipase A2 [K01047; EC 3.1.1.4]
- PLA2G2C (112862097): secretory phospholipase A2 [K01047; EC 3.1.1.4]
- PLA2G3 (112870336): secretory phospholipase A2 [K01047; EC 3.1.1.4]
- PLA2G1B (112870359): secretory phospholipase A2 [K01047; EC 3.1.1.4]
- PLA2G5 (112871306): secretory phospholipase A2 [K01047; EC 3.1.1.4]
- AMY2B (112868188): alpha-amylase [K01176; EC 3.2.1.1]
- CD38 (112858986): ADP-ribosyl cyclase/cyclic ADP-ribose hydrolase 1 [K01242; EC 3.2.2.6, 2.4.99.20]
- CPB1 (112849673): carboxypeptidase B [K01291; EC 3.4.17.2]
- CPA2 (112867047): carboxypeptidase A2 [K01298; EC 3.4.17.15]
- CPB2 (112861051): carboxypeptidase B2 [K01300; EC 3.4.17.20]
- 112857202: chymotrypsinogen 2 isoform X1 [K01310; EC 3.4.21.1]
- 112857232: chymotrypsinogen B-like [K01310; EC 3.4.21.1]
- 112866603: cationic trypsin [K01312; EC 3.4.21.4]
- 112866699: anionic trypsin [K01312; EC 3.4.21.4]
- 112862179: chymotrypsin-like elastase family member 3B [K01345; EC 3.4.21.70]
- FXYD2 (112865974): sodium/potassium-transporting ATPase subunit gamma [K01538]
- ATP1A3 (112851334): sodium/potassium-transporting ATPase subunit alpha-3 [K01539; EC 7.2.2.13]
- 112851639: sodium/potassium-transporting ATPase subunit alpha-4-like [K01539; EC 7.2.2.13]
- ATP1A2 (112851640): sodium/potassium-transporting ATPase subunit alpha-2 [K01539; EC 7.2.2.13]
- ATP1A1 (112865028): sodium/potassium-transporting ATPase subunit alpha-1 [K01539; EC 7.2.2.13]
- ATP1B3 (112849487): sodium\/potassium-transporting ATPase subunit beta-3 [K01540]
- ATP1B2 (112857117): sodium\/potassium-transporting ATPase subunit beta-2 [K01540]
- ATP1B1 (112863112): sodium\/potassium-transporting ATPase subunit beta-1 [K01540]
- ATP1B4 (112871024): protein ATP1B4 [K01540]
- PRKCA (112864470): LOW QUALITY PROTEIN: protein kinase C alpha type [K02677; EC 2.7.11.13]
- CHRM3 (112851546): muscarinic acetylcholine receptor M3 [K04131]
- CCKAR (112858367): cholecystokinin receptor type A [K04194]
- RAP1A (112848655): ras-related protein Rap-1A isoform X1 [K04353]
- RAC1 (112859959): ras-related C3 botulinum toxin substrate 1 [K04392]
- RHOA (112853046): transforming protein RhoA [K04513]
- SCTR (112865673): secretin receptor [K04588]
- GNAS (112869078): guanine nucleotide-binding protein G(s) subunit alpha-like [K04632]
- 112869430: neuroendocrine secretory protein 55 [K04632]
- 112868673: guanine nucleotide-binding protein G(q) subunit alpha isoform X1 [K04634]
- KCNQ1 (112852061): potassium voltage-gated channel KQT-like subfamily member 1 [K04926]
- KCNMA1 (112854602): potassium large conductance calcium-activated channel subfamily M alpha member 1 [K04936]
- ITPR1 (112858201): inositol 1,4,5-trisphosphate receptor type 1 isoform X1 [K04958]
- ITPR2 (112867360): inositol 1,4,5-trisphosphate receptor type 2 [K04959]
- ITPR3 (112862849): inositol 1,4,5-trisphosphate receptor type 3 [K04960]
- RYR2 (112851518): ryanodine receptor 2 [K04962]
- TRPC1 (112849358): short transient receptor potential channel 1 isoform X1 [K04964]
- CLCA1 (112871629): calcium-activated chloride channel regulator 1 [K05027]
- CLCA2 (112864192): calcium-activated chloride channel regulator 2 [K05028]
- CLCA4 (112864200): calcium-activated chloride channel regulator 3/4 [K05030]
- 112864207: calcium-activated chloride channel regulator 3/4 [K05030]
- CFTR (112866723): cystic fibrosis transmembrane conductance regulator [K05031; EC 5.6.1.6]
- CCK (112850362): cholecystokinin [K05226]
- SLC9A1 (112871858): sodium/hydrogen exchanger 1 [K05742]
- ATP2B4 (112857904): plasma membrane calcium-transporting ATPase 4 isoform X1 [K05850; EC 7.2.2.10]
- ATP2B2 (112858784): plasma membrane calcium-transporting ATPase 2 isoform X1 [K05850; EC 7.2.2.10]
- ATP2B1 (112863605): plasma membrane calcium-transporting ATPase 1 [K05850; EC 7.2.2.10]
- ATP2B3 (112870593): plasma membrane calcium-transporting ATPase 3 isoform X1 [K05850; EC 7.2.2.10]
- ATP2A3 (112852269): sarcoplasmic/endoplasmic reticulum calcium ATPase 3 isoform X1 [K05853; EC 7.2.2.10]
- ATP2A1 (112856468): sarcoplasmic/endoplasmic reticulum calcium ATPase 1 [K05853; EC 7.2.2.10]
- ATP2A2 (112870208): sarcoplasmic/endoplasmic reticulum calcium ATPase 2 isoform X1 [K05853; EC 7.2.2.10]
- PLCB3 (112851908): LOW QUALITY PROTEIN: 1-phosphatidylinositol 4,5-bisphosphate phosphodiesterase beta-3 [K05858; EC 3.1.4.11]
- PLCB2 (112855622): 1-phosphatidylinositol 4,5-bisphosphate phosphodiesterase beta-2 [K05858; EC 3.1.4.11]
- PLCB4 (112869362): 1-phosphatidylinositol 4,5-bisphosphate phosphodiesterase beta-4 [K05858; EC 3.1.4.11]
- PLCB1 (112869587): 1-phosphatidylinositol 4,5-bisphosphate phosphodiesterase beta-1 [K05858; EC 3.1.4.11]
- RAP1B (112863816): ras-related protein Rap-1b [K07836]
- RAB3D (112852727): ras-related protein Rab-3D [K07884]
- RAB27B (112868309): ras-related protein Rab-27B [K07886]
- RAB8A (112852617): ras-related protein Rab-8A [K07901]
- RAB11A (112856483): ras-related protein Rab-11A isoform X1 [K07904]
- ADCY1 (112859788): adenylate cyclase type 1 [K08041; EC 4.6.1.1]
- ADCY2 (112860207): adenylate cyclase type 2 [K08042; EC 4.6.1.1]
- ADCY3 (112864041): adenylate cyclase type 3 isoform X1 [K08043; EC 4.6.1.1]
- ADCY4 (112855238): adenylate cyclase type 4 [K08044; EC 4.6.1.1]
- ADCY5 (112849881): adenylate cyclase type 5 [K08045; EC 4.6.1.1]
- ADCY6 (112867731): adenylate cyclase type 6 [K08046; EC 4.6.1.1]
- ADCY7 (112857348): adenylate cyclase type 7 [K08047; EC 4.6.1.1]
- ADCY8 (112859389): adenylate cyclase type 8 [K08048; EC 4.6.1.1]
- ADCY9 (112853291): adenylate cyclase type 9 [K08049; EC 4.6.1.1]
- CPA1 (112866638): carboxypeptidase A1 [K08779; EC 3.4.17.1]
- CPA3 (112849552): mast cell carboxypeptidase A isoform X1 [K08780; EC 3.4.17.1]
- CTRL (112857364): chymotrypsin-like protease CTRL-1 [K09632; EC 3.4.21.-]
- SLC12A2 (112860687): solute carrier family 12 member 2 [K10951]
- CEL (112848624): LOW QUALITY PROTEIN: bile salt-activated lipase [K12298; EC 3.1.1.3, 3.1.1.13]
- SLC4A4 (112859059): solute carrier family 4 (sodium bicarbonate cotransporter), member 4 [K13575]
- SLC4A2 (112866506): solute carrier family 4 (anion exchanger), member 2 [K13855]
- PNLIP (112854268): pancreatic triacylglycerol lipase [K14073; EC 3.1.1.3]
- PNLIPRP1 (112854277): pancreatic lipase-related protein 1 [K14074; EC 3.1.1.3]
- PNLIPRP2 (112854264): pancreatic lipase-related protein 2 [K14075; EC 3.1.1.3]
- SLC26A3 (112866702): solute carrier family 26 (chloride anion exchanger), member 3 [K14078]
- BST1 (112858650): ADP-ribosyl cyclase\/cyclic ADP-ribose hydrolase 2 [K18152; EC 3.2.2.6, 2.4.99.20]
- CA2 (112859736): carbonic anhydrase 2 [K18245; EC 4.2.1.1]
- PRKCB (112853117): protein kinase C beta type [K19662; EC 2.7.11.13]
- PRKCG (112850908): protein kinase C gamma type [K19663; EC 2.7.11.13]
